One subsystem of EMBL GEMs Thermocrinis ruber DSM 23557, a genome-scale metabolic model of Thermocrinis ruber DSM 23557: 9 reactions and 9 genes.
The model file names no subsystems; reactions are grouped by the subsystem or pathway that their identifiers have in BiGG, VMH, KEGG or MetaCyc, so a group may be only a fragment of its pathway.

- 2 Acetyl-CoA <=> Acetoacetyl-CoA + CoA in the cytosol. Acetyl-CoA C-acetyltransferase (EC 2.3.1.9), no gene assigned.
- Acetyl-CoA + ATP + Bicarbonate => ADP + H+ + Malonyl-CoA + Phosphate in the cytosol. Acetyl-CoA carboxylase (EC 6.4.1.2), encoded by WP_025305766.1 and WP_025306558.1 and WP_025306705.1 and WP_038532111.1.
- Acyl carrier protein + Malonyl-CoA <=> CoA + Malonyl-[acyl-carrier protein] in the cytosol. Malonyl-CoA-ACP transacylase (EC 2.3.1.86), encoded by WP_025305436.1 or (WP_025305436.1 and WP_025306374.1).
- Acetyl-ACP + H+ + Malonyl-[acyl-carrier protein] => Acyl carrier protein + Acetoacetyl-ACP + CO2 in the cytosol. Beta-ketoacyl-ACP synthase (EC 2.3.1.86), encoded by WP_025306373.1 or WP_025306680.1.
- Acyl carrier protein + Acetyl-CoA <=> Acetyl-ACP + CoA in the cytosol. Acetyl-CoA ACP transacylase (EC 2.3.1.86), encoded by WP_025306373.1 or WP_025306680.1.
- Acetyl-CoA + H+ + Malonyl-[acyl-carrier protein] => Acetoacetyl-ACP + CO2 + CoA in the cytosol. Beta-ketoacyl-ACP synthase (2) (EC 2.3.1.180), encoded by WP_025306373.1 or WP_025306680.1.
- H+ + Malonyl-[acyl-carrier protein] => Acetyl-ACP + CO2 in the cytosol. Malonyl-ACP decarboxylase (EC 4.1.1.87), encoded by WP_025306373.1 or WP_025306680.1.
- H2O + 0.02 CDPdiacylglycerol (E coli) => CMP + 2 H+ + 0.02 Phosphatidate (E.coli) in the cytosol. CDP-Diacylglycerol pyrophostatase (Ecoli), no gene assigned.
- CTP + H+ + 0.02 Phosphatidate (E.coli) <=> Diphosphate + 0.02 CDPdiacylglycerol (E coli) in the cytosol. CDP-Diacylglycerol synthetase (Ecoli), encoded by WP_038531952.1.

Genes: WP_025305766.1, WP_025306558.1, WP_025306705.1, WP_038532111.1, WP_025306373.1, WP_025306680.1, WP_038531952.1, WP_025305436.1, WP_025306374.1

Subsystem: Membrane Lipid Metabolism